# Sphingolipid metabolism - Pseudomyxococcus hansupus
KEGG pathway mym00600
Organism: Pseudomyxococcus hansupus (Prokaryotes > Bacteria > Myxococcota > Pseudomyxococcus)
Derived from the reference map by orthology, which does not show that the pathway is active here.
Class: Metabolism > Lipid metabolism

## Reactions
- N-Acylsphingosine => Sphingosine. N-Acylsphingosine + H2O <=> Fatty acid + Sphingosine (R01494, EC 3.5.1.23). Catalysed by neutral ceramidase: A176_006399.
- N-Acylsphingosine => Glucosylceramide. UDP-glucose + N-Acylsphingosine <=> UDP + Glucosylceramide (R01497, EC 2.4.1.80). Catalysed by ceramide glucosyltransferase: A176_002097, A176_006082.
- Sphingosine 1-phosphate => Ethanolamine phosphate. Sphingosine 1-phosphate <=> Ethanolamine phosphate + Hexadecenal (R06516, EC 4.1.2.27). Catalysed by sphinganine-1-phosphate aldolase: A176_004135, A176_001849.
- Dihydroceramide => Sphinganine. Dihydroceramide + H2O <=> Fatty acid + Sphinganine (R06518, EC 3.5.1.23). Catalysed by neutral ceramidase: A176_006399.
- Sphinganine 1-phosphate => Ethanolamine phosphate. Sphinganine 1-phosphate <=> Ethanolamine phosphate + Hexadecanal (R02464, EC 4.1.2.27). Catalysed by sphinganine-1-phosphate aldolase: A176_004135, A176_001849.
- Phytoceramide => Phytosphingosine. Phytoceramide + H2O <=> Fatty acid + Phytosphingosine (R06528, EC 3.5.1.23). Catalysed by neutral ceramidase: A176_006399.
- Glucosylceramide => N-Acylsphingosine. Glucosylceramide + H2O <=> D-Glucose + N-Acylsphingosine (R01498, EC 3.2.1.45). Catalysed by glucosylceramidase: A176_004222.
- Lactosylceramide => Glucosylceramide. Lactosylceramide + H2O <=> Glucosylceramide + D-Galactose (R03355, EC 3.2.1.23). Catalysed by beta-galactosidase: A176_000329.
- D-Glucosylsphingosine => Sphingosine. D-Glucosylsphingosine + H2O <=> D-Glucose + Sphingosine (R13178, EC 3.2.1.45). Catalysed by glucosylceramidase: A176_004222.

## Compounds on the reference map, across all species
L-Serine; Palmitoyl-CoA; N-Acylsphingosine; Sphingosine; Ethanolamine phosphate; Sphingomyelin; Sphinganine; Sphinganine 1-phosphate; Glucosylceramide; Lactosylceramide; Psychosine; Galactosylceramide; 3-Dehydrosphinganine; Ceramide 1-phosphate; D-Glucosylsphingosine; Globoside; Lactosylceramide sulfate; Sphingosyl-phosphocholine; GM3; alpha-D-Galactosyl-(1->4)-beta-D-galactosyl-(1->4)-beta-D-glucosyl-(1<->1)-ceramide; N-Acetyl-D-galactosaminyl-(N-acetylneuraminyl)-D-galactosyl-D-glucosylceramide; D-Galactosyl-N-acetyl-D-galactosaminyl-(N-acetylneuraminyl)-D-galactosyl-D-glucosylceramide; Ceramide 2-aminoethylphosphonate; Ceramide phosphoethanolamine; Sphingosine 1-phosphate; Sulfatide; Digalactosylceramide; Digalactosylceramide sulfate; GM4; GA2; GA1; Dihydroceramide; Phytosphingosine; Phytoceramide; Gangliotriaosylceramide-II3 sulfate

## Related pathways
- Glycine, serine and threonine metabolism
